Organism: Aegilops tauschii
Source: MapMan bin assignment (PLAZA 5.0)

Genes assigned to this bin (1):
- AET2Gv21011300

MapMan bin: Amino acid metabolism > degradation > lysine > D-2-hydroxyglutarate dehydrogenase
Identifier: 4.2.4.4
Parent bin: Amino acid metabolism > degradation > lysine
